Type IV secretion system in Marvinbryantia formatexigens DSM 14469

Genome GCF_025148285.1 (Clostridia); 3 of 18 orthologous groups present.

- VirB4, Type IV secretion system ATPase VirB4 (COG3451): NQ534_RS00665 (WP_006860251.1, 835 aa), NQ534_RS05950 (WP_176944185.1, 822 aa), NQ534_RS14265 (WP_074680165.1, 1088 aa)
- VirD4, Type IV secretion/DNA transfer system ATPase VirD4/TraG/TraD (COG3505): NQ534_RS00590 (WP_006860266.1, 680 aa), NQ534_RS14335 (WP_074680159.1, 649 aa), NQ534_RS17040 (WP_040785019.1, 527 aa)
- TraF, Type IV secretion/DNA transfer system protease TraF (COG4959): NQ534_RS13635 (WP_006860045.1, 175 aa)
Not found in this genome: VirB1 (COG6031), VirB2 (COG3838), VirB3 (COG3702), VirB5 (COG6032), VirB6 (COG3704), VirB7 (COG6033), VirB8 (COG3736), VirB9 (COG3504), VirB10 (COG2948), VirB11 (COG0630), VirD2 (COG3843), VirJ (COG3946), TrbD (COG5268), TrbF (COG3701), TrbL (COG3846)
